# Valine, leucine and isoleucine biosynthesis - Ectothiorhodospira haloalkaliphila
KEGG pathway hhc00290
Organism: Ectothiorhodospira haloalkaliphila (Prokaryotes > Bacteria > other Gammaproteobacteria > Ectothiorhodospira)
Genes are placed on KEGG's reference pathway by orthology. The organism may not use every step.
Only part of this genome's gene assignments is listed here.
Class: Metabolism > Amino acid metabolism

Valine/isoleucine biosynthesis, pyruvate => valine / 2-oxobutanoate => isoleucine (module M00019, complete in this genome)
(1) Pyruvate => (S)-2-Acetolactate. (S)-2-Acetolactate + CO2 <=> 2 Pyruvate (R00226, EC 2.2.1.6). Catalysed by acetolactate synthase I/II/III large subunit: M911_01750, M911_04255; acetolactate synthase I/III small subunit: M911_04260; acetolactate synthase II small subunit: ilvM (M911_01755).
(2) (S)-2-Acetolactate <=> 3-Hydroxy-3-methyl-2-oxobutanoic acid (R05071, EC 1.1.1.86). Catalysed by ketol-acid reductoisomerase: M911_04265.
(3) 3-Hydroxy-3-methyl-2-oxobutanoic acid <=> (R)-2,3-Dihydroxy-3-methylbutanoate. (R)-2,3-Dihydroxy-3-methylbutanoate + NADP+ <=> 3-Hydroxy-3-methyl-2-oxobutanoic acid + NADPH + H+ (R04440, EC 1.1.1.86). Catalysed by ketol-acid reductoisomerase: M911_04265.
Alternative to steps 2-3: (S)-2-Acetolactate => (R)-2,3-Dihydroxy-3-methylbutanoate. (R)-2,3-Dihydroxy-3-methylbutanoate + NADP+ <=> (S)-2-Acetolactate + NADPH + H+ (R04439, EC 1.1.1.86). Catalysed by ketol-acid reductoisomerase: M911_04265.
(4) (R)-2,3-Dihydroxy-3-methylbutanoate => 3-Methyl-2-oxobutanoic acid. (R)-2,3-Dihydroxy-3-methylbutanoate <=> 3-Methyl-2-oxobutanoic acid + H2O (R04441, EC 4.2.1.9). Catalysed by dihydroxy-acid dehydratase: M911_15285, M911_15795.
(5) 3-Methyl-2-oxobutanoic acid => L-Valine. L-Valine + 2-Oxoglutarate <=> 3-Methyl-2-oxobutanoic acid + L-Glutamate (R01214, EC 2.6.1.42). Catalysed by branched-chain amino acid aminotransferase: M911_01645.
(6) New starting compound: 2-Oxobutanoate => (S)-2-Aceto-2-hydroxybutanoate. Pyruvate + 2-Oxobutanoate <=> (S)-2-Aceto-2-hydroxybutanoate + CO2 (R08648, EC 2.2.1.6). Catalysed by acetolactate synthase I/II/III large subunit: M911_01750, M911_04255; acetolactate synthase I/III small subunit: M911_04260; acetolactate synthase II small subunit: ilvM.
(7) (S)-2-Aceto-2-hydroxybutanoate <=> (R)-3-Hydroxy-3-methyl-2-oxopentanoate (R05069, EC 1.1.1.86). Catalysed by ketol-acid reductoisomerase: M911_04265.
(8) (R)-3-Hydroxy-3-methyl-2-oxopentanoate <=> (R)-2,3-Dihydroxy-3-methylpentanoate. (R)-2,3-Dihydroxy-3-methylpentanoate + NADP+ <=> (R)-3-Hydroxy-3-methyl-2-oxopentanoate + NADPH + H+ (R05068, EC 1.1.1.86). Catalysed by ketol-acid reductoisomerase: M911_04265.
(9) (R)-2,3-Dihydroxy-3-methylpentanoate => (S)-3-Methyl-2-oxopentanoic acid. (R)-2,3-Dihydroxy-3-methylpentanoate <=> (S)-3-Methyl-2-oxopentanoic acid + H2O (R05070, EC 4.2.1.9). Catalysed by dihydroxy-acid dehydratase: M911_15285, M911_15795.
(10) (S)-3-Methyl-2-oxopentanoic acid => L-Isoleucine. L-Isoleucine + 2-Oxoglutarate <=> (S)-3-Methyl-2-oxopentanoic acid + L-Glutamate (R02199, EC 2.6.1.42). Catalysed by branched-chain amino acid aminotransferase: M911_01645.

Leucine biosynthesis, 2-oxoisovalerate => 2-oxoisocaproate (module M00432, complete in this genome)
(1) 3-Methyl-2-oxobutanoic acid + Acetyl-CoA => alpha-Isopropylmalate. alpha-Isopropylmalate + CoA <=> Acetyl-CoA + 3-Methyl-2-oxobutanoic acid + H2O (R01213, EC 2.3.3.13). Catalysed by 2-isopropylmalate synthase: M911_03875.
(2) alpha-Isopropylmalate <=> (2R,3S)-3-Isopropylmalate. alpha-Isopropylmalate <=> 2-Isopropylmaleate + H2O (R03968, EC 4.2.1.33). Catalysed by 3-isopropylmalate/(R)-2-methylmalate dehydratase large subunit: M911_05920; 3-isopropylmalate/(R)-2-methylmalate dehydratase small subunit: M911_05925. Then: (2R,3S)-3-Isopropylmalate <=> 2-Isopropylmaleate + H2O (R04001, EC 4.2.1.33). Catalysed by 3-isopropylmalate/(R)-2-methylmalate dehydratase large subunit: M911_05920; 3-isopropylmalate/(R)-2-methylmalate dehydratase small subunit: M911_05925.
(3) (2R,3S)-3-Isopropylmalate => 4-Methyl-2-oxopentanoate. (2R,3S)-3-Isopropylmalate + NAD+ <=> (2S)-2-Isopropyl-3-oxosuccinate + NADH + H+ (R04426, EC 1.1.1.85). Catalysed by 3-isopropylmalate dehydrogenase: M911_05930. Then: 4-Methyl-2-oxopentanoate + CO2 <=> (2S)-2-Isopropyl-3-oxosuccinate (R01652). Non-enzymatic.

Isoleucine biosynthesis, pyruvate => 2-oxobutanoate (module M00535, partly present)
(1) Pyruvate => (R)-2-Methylmalate. Reaction R07399.
(2) (R)-2-Methylmalate => 2-Methylmaleate. (R)-2-Methylmalate <=> 2-Methylmaleate + H2O (R03896, EC 4.2.1.35). Catalysed by 3-isopropylmalate/(R)-2-methylmalate dehydratase large subunit: M911_05920; 3-isopropylmalate/(R)-2-methylmalate dehydratase small subunit: M911_05925.
(3) 2-Methylmaleate => D-erythro-3-Methylmalate. 2-Methylmaleate + H2O <=> D-erythro-3-Methylmalate (R03898, EC 4.2.1.35). Catalysed by 3-isopropylmalate/(R)-2-methylmalate dehydratase large subunit: M911_05920; 3-isopropylmalate/(R)-2-methylmalate dehydratase small subunit: M911_05925.
(4) D-erythro-3-Methylmalate => 2-Oxobutanoate. 2-Oxobutanoate + CO2 + NADH + H+ <=> D-erythro-3-Methylmalate + NAD+ (R00994, EC 1.1.1.85). Catalysed by 3-isopropylmalate dehydrogenase: M911_05930.

Further reactions
L-Threonine => 2-Oxobutanoate. L-Threonine <=> 2-Oxobutanoate + Ammonia (R00996, EC 4.3.1.19). Catalysed by threonine dehydratase: M911_13800.
L-Leucine <=> 4-Methyl-2-oxopentanoate. L-Leucine + 2-Oxoglutarate <=> 4-Methyl-2-oxopentanoate + L-Glutamate (R01090, EC 2.6.1.42). Catalysed by branched-chain amino acid aminotransferase: M911_01645.

Modules complete in this genome
Valine/isoleucine biosynthesis, pyruvate => valine / 2-oxobutanoate => isoleucine (M00019)
Isoleucine biosynthesis, threonine => 2-oxobutanoate => isoleucine (M00570)
Leucine biosynthesis, 2-oxoisovalerate => 2-oxoisocaproate (M00432)
